A pathway in Equus caballus.

How the pathway is wired (the order is not curated; it follows the arrows of the diagram):
1. MST1 {P at Thr183} binds SGMS1
2. MST1 {P at Thr183} binds LATS1 {P at Thr1079} (bound by NF2)
3. LATS1 {P at Thr1079} -| WWTR1 {P at Ser89}:YAP1 {P at Thr83, P at Ser127, P at Tyr407} complex (bound by NF2 {P at Ser518})
4. WWTR1 {P at Ser89}:YAP1 {P at Thr83, P at Ser127, P at Tyr407} complex binds (TEAD2, TEAD3, TEAD4, TEAD1) (inhibited by (CDH1, CTNNB1, CTNNA1))
5. (MAP4K2, MAP4K5, MAP4K3, MAP4K4, MAP4K1) binds LATS1 {P at Thr1079} (bound by NF2)
6. YWHAQ -| WWTR1 {P at Ser89}:YAP1 {P at Thr83, P at Ser127, P at Tyr407} complex (modified by a-catenin)
7. (ITGB5, ITGB7, ITGB8, ITGB6, ITGB4, ITGB3, ITGB2, ITGB1) binds (PAK1, PAK2, PAK3, PAK4, PAK5, PAK6)
8. (ITGB5, ITGB7, ITGB8, ITGB6, ITGB4, ITGB3, ITGB2, ITGB1) binds SRC (inhibited by a-catenin)
9. (ITGB5, ITGB7, ITGB8, ITGB6, ITGB4, ITGB3, ITGB2, ITGB1) binds (MAPK10, MAPK8, MAPK9)
10. (PAK1, PAK2, PAK3, PAK4, PAK5, PAK6) -| NF2 {P at Ser518}
11. SRC binds WWTR1 {P at Ser89}:YAP1 {P at Thr83, P at Ser127, P at Tyr407} complex
12. (MAPK10, MAPK8, MAPK9) binds LIMD1
13. LIMD1 -| LATS1 {P at Thr1079} (bound by CTNNA1)

Also drawn, without a connecting line: ACTA1; CDH1; ACTA2; ACTB; CTNNB1; ACTC1; ACTG1; ACTG2

Members (46): ACTA1, ACTA2, MAPK10, STK3, PAK1, PAK2, PAK3, PAK4, PAK5, PAK6, SAV1, TEAD2, TEAD3, TEAD4, WWTR1, ITGB5, YWHAQ, MAPK8, ACTC1, MAP4K2, SRC, ACTB, ITGB7, YAP1, ACTG2, ITGB8, ITGB6, CDH1, MAP4K5, SGMS1, ITGB4, MAP4K3, TEAD1, ITGB3, ITGB2, ACTG1, LATS1, ITGB1, LIMD1, NF2, MAP4K4, MST1, MAP4K1, MAPK9, CTNNB1, CTNNA1

This is the pathway: Mechanoregulation and pathology of YAP/TAZ via Hippo and non-Hippo mechanisms
Equus caballus pathway, WikiPathways WP4534
This pathway was inferred from Homo sapiens pathway WP4534.gpml (WP4534_r134751) with a 96.0% conversion rate.
Classified as: mechanotransduction pathway; cancer; Hippo signaling pathway

Mechanoregulation and pathology of YAP/TAZ via Hippo and non-Hippo mechanisms.
This pathway was created based on figure 2 from Dobrokhotov et al. Phosphorylation sites were added based on information from PhosphoSitePlus (R), www.phosphosite.org.

Diagram labels: AJ complex; Nucleoplasm; Cytoplasm
Notes on components:
- LATS1 {P at Thr1079}: LATS1/2MAP4Ks
References:
- Hornbeck PV et al. (2015) PhosphoSitePlus, 2014: mutations, PTMs and recalibrations. Nucleic Acids Res. PMID 25514926
- Dobrokhotov O et al. (2018) Mechanoregulation and pathology of YAP/TAZ via Hippo and non-Hippo mechanisms. Clin Transl Med. PMID 30101371